Organism: Chlamydomonas reinhardtii
Source: MapMan bin assignment (PLAZA 5.0)

Genes assigned to this bin (1):
- CHLRE_01g021251v5 (uncharacterized protein)

MapMan bin: Amino acid metabolism > biosynthesis > glutamate family > glutamate-derived amino acids > arginine > argininosuccinate lyase
Identifier: 4.1.1.1.2.4
Parent bin: Amino acid metabolism > biosynthesis > glutamate family > glutamate-derived amino acids > arginine
